MapMan bin: RNA processing > pre-mRNA splicing > U2-type-intron-specific major spliceosome > U2 small nuclear ribonucleoprotein particle (snRNP) > U2AF pre-RNA splicing auxiliary factor heterodimer > large subunit U2AF2/U2AF65
Species: Daucus carota
Database: MapMan bin assignment (PLAZA 5.0)
Identifier: 16.2.1.2.11.2
Parent bin: RNA processing > pre-mRNA splicing > U2-type-intron-specific major spliceosome > U2 small nuclear ribonucleoprotein particle (snRNP) > U2AF pre-RNA splicing auxiliary factor heterodimer

Genes assigned to this bin (3):
- DCAR_017245
- DCAR_025929
- DCAR_028095
